Proline degradation in Fundicoccus culcitae DM20194951

Genome GCF_024661895.1 (Bacilli); 1 of 2 orthologous groups present.

- AdhE, Succinate-semialdehyde dehydrogenase (COG1012; EC 1.2.1.16): NRE15_RS02050 (WP_313794929.1, 871 aa), NRE15_RS03940 (WP_313794317.1, 496 aa), NRE15_RS10500 (WP_313792831.1, 491 aa), NRE15_RS11320 (WP_313792989.1, 486 aa), NRE15_RS12495 (WP_313794999.1, 468 aa)
  (1) succinate semialdehyde + NADP(+) + H2O = succinate + NADPH + 2 H(+). (2) succinate semialdehyde + NAD(+) + H2O = succinate + NADH + 2 H(+)
Not found in this genome: PutA (COG0506)
